MapMan bin: Vesicle trafficking > post-Golgi trafficking > clathrin coated vesicle (CCV) machinery > TPLATE cargo co-adaptor complex > component LOLITA
Species: Calamus simplicifolius
Database: MapMan bin assignment (PLAZA 5.0)
Identifier: 22.3.1.7.3
Parent bin: Vesicle trafficking > post-Golgi trafficking > clathrin coated vesicle (CCV) machinery > TPLATE cargo co-adaptor complex

Genes assigned to this bin (5):
CALSI_Maker00050111, CALSI_Maker00040454, CALSI_Maker00038327, CALSI_Maker00020328, CALSI_Maker00014437
